# Exopolysaccharide biosynthesis - Microbacterium arborescens
KEGG pathway mark00543
Organism: Microbacterium arborescens (Prokaryotes > Bacteria > Actinomycetota > Microbacterium)
Derived from the reference map by orthology, which does not show that the pathway is active here.
Class: Metabolism > Glycan biosynthesis and metabolism

Extracellular polysaccharides or exopolysaccharides (EPS) are diverse macromolecules synthesized by microorganisms and secreted into the surrounding environment. Major parts of biofilms for bacterial communities are formed by exopolysaccharides, such as colonic acid, alginate, Psl polysaccharide, poly-N-acetyl-glucosamine and vibrio polysaccharide. Other examples of EPSs include amylovoran and stewartan in plant-pathogenic bacteria, as well as industrially used xanthan.

## Genes
  QUC20_13250: glycosyltransferase [K03208]
  QUC20_13280: DapH/DapD/GlmU-related protein [K03818; EC 2.3.1.-]
  QUC20_11350: MraY family glycosyltransferase [K02851; EC 2.7.8.33, 2.7.8.35]
  QUC20_13850: glycosyltransferase family 2 protein [K11936; EC 2.4.1.-]
  cysE (QUC20_11370): serine O-acetyltransferase [K00640; EC 2.3.1.30]
  QUC20_06920: glycosyltransferase family 2 protein [K16557; EC 2.4.-.-]
